Type I diabetes mellitus - Antechinus flavipes (yellow-footed antechinus)
KEGG pathway afz04940
Organism: Antechinus flavipes (yellow-footed antechinus) (Eukaryotes > Animals > Mammals > other Metatheria)
The steps and any description are KEGG's general ones. This genome's genes are matched to them by orthology.
Class: Human Diseases > Endocrine and metabolic disease

Type I diabetes mellitus is a disease that results from autoimmune destruction of the insulin-producing beta-cells. Certain beta-cell proteins act as autoantigens after being processed by antigen-presenting cell (APC), such as macrophages and dendritic cells, and presented in a complex with MHC-II molecules on the surface of the APC. Then immunogenic signals from APC activate CD4+ T cells, predominantly of the Th1 subset. Antigen-activated Th1 cells produce IL-2 and IFNgamma. They activate macrophages and cytotoxic CD8+ T cells, and these effector cells may kill islet beta-cells by one or both of two types of mechanisms: (1) direct interactions of antigen-specific cytotoxic T cells with a beta-cell autoantigen-MHC-I complex on the beta-cell, and (2) non-specific inflammatory mediators, such as free radicals/oxidants and cytokines (IL-1, TNFalpha, TNFbeta, IFNgamma). Type I diabetes is a polygenic disease. One of the principle determining genetic factors in diabetes incidence is the inheritance of mutant MHC-II alleles. Another plausible candidate gene is the insulin gene.

## Interactions and regulation (reference wiring, genes placed by orthology)
* CD80 activates CD28.
* FASLG activates FAS.

## Genes
* INS (127540738): insulin [K04526]
* GAD2 (127564222): glutamate decarboxylase 2 [K01580; EC 4.1.1.15]
* 127546359: LOW QUALITY PROTEIN: glutamate decarboxylase 1-like [K01580; EC 4.1.1.15]
* GAD1 (127554560): glutamate decarboxylase 1 [K01580; EC 4.1.1.15]
* PTPRN2 (127538123): receptor-type tyrosine-protein phosphatase N2 [K07817; EC 3.1.3.48]
* PTPRN (127553073): receptor-type tyrosine-protein phosphatase-like N isoform X1 [K07817; EC 3.1.3.48]
* CPE (127542088): carboxypeptidase E [K01294; EC 3.4.17.10]
* HSPD1 (127554434): 60 kDa heat shock protein, mitochondrial [K04077; EC 5.6.1.7]
* ICA1 (127564128): islet cell autoantigen 1 [K19863]
* 127538517: LOW QUALITY PROTEIN: HLA class II histocompatibility antigen, DP beta 1 chain-like [K06752]
* 127561110: HLA class II histocompatibility antigen, DR alpha chain [K06752]
* 127561115: class II histocompatibility antigen, M beta 1 chain [K06752]
* 127561116: HLA class II histocompatibility antigen, DM alpha chain [K06752]
* 127561739: H-2 class II histocompatibility antigen, E-S beta chain-like isoform X1 [K06752]
* 127561741: H-2 class II histocompatibility antigen, E-S beta chain-like [K06752]
* 127561747: SLA class II histocompatibility antigen, DQ haplotype D beta chain-like isoform X1 [K06752]
* CD80 (127554105): T-lymphocyte activation antigen CD80 [K05412]
* CD28 (127553204): T-cell-specific surface glycoprotein CD28 [K06470]
* IL12A (127557721): interleukin 12A [K05406]
* IL12B (127546715): interleukin 12B [K05425]
* 127541142: interleukin 2 [K05429]
* IFNG (127564234): interferon gamma [K04687]
* 127561112: BOLA class I histocompatibility antigen, alpha chain BL3-7-like [K06751]
* 127561627: DLA class I histocompatibility antigen, A9/A9 alpha chain-like isoform X1 [K06751]
* 127561733: class I histocompatibility antigen, Gogo-OKO alpha chain-like isoform X1 [K06751]
* 127561629: patr class I histocompatibility antigen, B-2 alpha chain-like isoform X1 [K06751]
* FASLG (127562897): tumor necrosis factor ligand superfamily member 6 isoform X1 [K04389]
* FAS (127552171): LOW QUALITY PROTEIN: tumor necrosis factor receptor superfamily member 6 [K04390]
* PRF1 (127552079): perforin-1 [K07818]
* 127549370: granzyme B(G,H)-like [K01353; EC 3.4.21.79]
* 127549371: granzyme-like protein 1 [K01353; EC 3.4.21.79]
* LTA (127561060): lymphotoxin-alpha [K05468]
* TNF (127559172): tumor necrosis factor superfamily, member 2 [K03156]
* IL1A (127547604): interleukin-1 alpha isoform X1 [K04383]
* IL1B (127547601): interleukin 1 beta [K04519]

## Compounds on the reference map, across all species
Hydrogen peroxide; Nitric oxide; Superoxide

## Related pathways
* Apoptosis; T cell receptor signaling pathway
